# Cst6
Organism: Mus musculus (translated from human by orthology)
Evidence: text mining, prediction, high-throughput screens or automatic expansion of pathway diagrams; not curated as such by hand
Identifier: Q9D1B1

Text-mined or predicted regulation:
1. Znf263 (Zinc finger protein 263) regulates transcription of Cst6 [ENCODE-proximal, PAZAR, DoRothEA confidence D; PMID 19887448]
2. Transcription factors without a cited paper, each regulates transcription of Cst6: E2f1, Foxa1, Gata3 [PAZAR, DoRothEA confidence D]; Esr1 [ENCODE-proximal, PAZAR, DoRothEA confidence D]; Tfap2c [ARACNe-GTEx, PAZAR, DoRothEA confidence D]